# Protein biosynthesis > cytosolic ribosome > large subunit (LSU) > LSU proteome component > RPL17 component

Organism: Cyanidioschyzon merolae
Source: MapMan bin assignment (Mercator4 X4, Ensembl Plants 39)

Genes assigned to this bin (1):
- CYME_CMQ463C (60S ribosomal protein L17)

Identifier: 17.1.1.1.17
Parent bin: Protein biosynthesis > cytosolic ribosome > large subunit (LSU) > LSU proteome component
